Ribosome - Streptomyces qaidamensis
KEGG pathway stsi03010
Organism: Streptomyces qaidamensis (Prokaryotes > Bacteria > Actinomycetota > Streptomyces)
The steps and any description are KEGG's general ones. This genome's genes are matched to them by orthology.
Class: Genetic Information Processing > Translation

## Genes
* A4E84_06815: 16S ribosomal RNA [K01977]
* A4E84_09030: 16S ribosomal RNA [K01977]
* A4E84_15865: 16S ribosomal RNA [K01977]
* A4E84_18895: 16S ribosomal RNA [K01977]
* A4E84_23000: 16S ribosomal RNA [K01977]
* A4E84_29335: 16S ribosomal RNA [K01977]
* A4E84_06810: 23S ribosomal RNA [K01980]
* A4E84_09025: 23S ribosomal RNA [K01980]
* A4E84_15860: 23S ribosomal RNA [K01980]
* A4E84_18890: 23S ribosomal RNA [K01980]
* A4E84_23005: 23S ribosomal RNA [K01980]
* A4E84_29340: 23S ribosomal RNA [K01980]
* rrf (A4E84_06805): 5S ribosomal RNA [K01985]
* rrf (A4E84_09020): 5S ribosomal RNA [K01985]
* rrf (A4E84_15855): 5S ribosomal RNA [K01985]
* rrf (A4E84_18885): 5S ribosomal RNA [K01985]
* rrf (A4E84_23010): 5S ribosomal RNA [K01985]
* rrf (A4E84_29345): 5S ribosomal RNA [K01985]
* rpsA (A4E84_10295): 30S ribosomal protein S1 [K02945]
* A4E84_28750: 30S ribosomal protein S2 [K02967]
* A4E84_24290: 30S ribosomal protein S3 [K02982]
* A4E84_07370: 30S ribosomal protein S4 [K02986]
* A4E84_24345: 30S ribosomal protein S5 [K02988]
* A4E84_19945: 30S ribosomal protein S6 [K02990]
* A4E84_24185: 30S ribosomal protein S7 [K02992]
* A4E84_24330: 30S ribosomal protein S8 [K02994]
* A4E84_24425: 30S ribosomal protein S9 [K02996]
* A4E84_24255: 30S ribosomal protein S10 [K02946]
* A4E84_24390: 30S ribosomal protein S11 [K02948]
* A4E84_24180: 30S ribosomal protein S12 [K02950]
* A4E84_24385: 30S ribosomal protein S13 [K02952]
* A4E84_22555: 30S ribosomal protein S14 [K02954]
* rpsN (A4E84_24325): 30S ribosomal protein S14 [K02954]
* A4E84_29280: 30S ribosomal protein S15 [K02956]
* A4E84_28665: 30S ribosomal protein S16 [K02959]
* A4E84_24305: 30S ribosomal protein S17 [K02961]
* A4E84_19935: 30S ribosomal protein S18 [K02963]
* A4E84_22580: 30S ribosomal protein S18 [K02963]
* A4E84_24280: 30S ribosomal protein S19 [K02965]
* A4E84_13425: 30S ribosomal protein S20 [K02968]
* A4E84_24140: 50S ribosomal protein L1 [K02863]
* A4E84_24275: 50S ribosomal protein L2 [K02886]
* A4E84_24260: 50S ribosomal protein L3 [K02906]
* A4E84_24265: 50S ribosomal protein L4 [K02926]
* A4E84_24320: 50S ribosomal protein L5 [K02931]
* A4E84_24335: 50S ribosomal protein L6 [K02933]
* A4E84_19930: 50S ribosomal protein L9 [K02939]
* A4E84_24155: 50S ribosomal protein L10 [K02864]
* A4E84_24135: 50S ribosomal protein L11 [K02867]
* A4E84_24160: 50S ribosomal protein L7/L12 [K02935]
* A4E84_24420: 50S ribosomal protein L13 [K02871]
* A4E84_24310: 50S ribosomal protein L14 [K02874]
* A4E84_24355: 50S ribosomal protein L15 [K02876]
* A4E84_24295: 50S ribosomal protein L16 [K02878]
* A4E84_24400: 50S ribosomal protein L17 [K02879]
* A4E84_24340: 50S ribosomal protein L18 [K02881]
* rplS (A4E84_28685): 50S ribosomal protein L19 [K02884]
* A4E84_07975: 50S ribosomal protein L20 [K02887]
* A4E84_13600: 50S ribosomal protein L21 [K02888]
* A4E84_24285: 50S ribosomal protein L22 [K02890]
* A4E84_24270: 50S ribosomal protein L23 [K02892]
* A4E84_24315: 50S ribosomal protein L24 [K02895]
* A4E84_16430: 50S ribosomal protein L25/general stress protein Ctc [K02897]
* A4E84_13595: 50S ribosomal protein L27 [K02899]
* A4E84_22560: 50S ribosomal protein L28 [K02902]
* A4E84_28515: 50S ribosomal protein L28 [K02902]
* A4E84_24300: 50S ribosomal protein L29 [K02904]
* A4E84_24350: 50S ribosomal protein L30 [K02907]
* A4E84_05705: 50S ribosomal protein L31 [K02909]
* A4E84_22570: 50S ribosomal protein L31 [K02909]
* A4E84_27365: 50S ribosomal protein L31 [K02909]
* A4E84_28560: 50S ribosomal protein L32 [K02911]
* A4E84_35835: 50S ribosomal protein L32 [K02911]
* A4E84_22565: 50S ribosomal protein L33 [K02913]
* A4E84_24055: 50S ribosomal protein L33 [K02913]
* A4E84_07980: 50S ribosomal protein L35 [K02916]
* rpmJ (A4E84_24380): 50S ribosomal protein L36 [K02919]
